Lysine degradation in Cupriavidus cauae
Subsystem of 2608999.3 (emmamglass/ProbioticsAndWomensHealth), a genome-scale metabolic model of Cupriavidus cauae. It holds 6 reactions and 8 genes.
The model file names no subsystems; reactions are grouped by the subsystem or pathway that their identifiers have in BiGG, VMH, KEGG or MetaCyc, so a group may be only a fragment of its pathway.
Identifiers like fgu:SD28_01870 are KEGG genes, often of other species, which seem to stand in for this genome's matching genes.

1. L-lysine 6-monooxygenase (NADPH) (rxn17089_c), EC 1.14.13.59
   L-Lysine + NADPH + O2 → N6-Hydroxy-L-lysine + H2O + NADP  (cytosol)
   Genes: fgu:SD28_01870

2. Acetyl-CoA:N6-hydroxy-L-lysine 6-acetyltransferase (rxn02266_c), EC 2.3.1.102
   Acetyl-CoA + N6-Hydroxy-L-lysine → N6-Acetyl-N6-hydroxylysine + CoA  (cytosol)
   Genes: cgd:CR3_3310

3. glutarate-semialdehyde:NAD+ oxidoreductase (rxn01729_c), EC 1.2.1.20
   5-Oxopentanoate + H2O + NAD ⇌ Glutarate + NADH + 2 H+  (cytosol)
   Genes: cgd:CR3_3596 or cgd:CR3_3230 or lne:FZC33_06425 or cgd:CR3_0540

4. L-Pipecolate:NAD+ 2-oxidoreductase (rxn01578_c), EC 1.5.1.1, 1.5.1.21
   L-Pipecolate + NAD ⇌ delta1-Piperideine-2-carboxylate + NADH + H+  (cytosol)
   Genes: rpj:N234_20505

5. L-Pipecolate:NADP+ 2-oxidoreductase (rxn01579_c), EC 1.5.1.1, 1.5.1.21
   NADP + L-Pipecolate ⇌ NADPH + H+ + delta1-Piperideine-2-carboxylate  (cytosol)
   Genes: rpj:N234_20505

6. D-Lysine:2-oxocarboxylate aminotransferase (rxn11968_c), EC 2.6.1.21
   D-Lysine + 2-Oxo acid ⇌ 2-Oxo-6-aminocaproate + D-Amino acid  (cytosol)
   Genes: cgd:CR3_4372